Organism: Caballeronia arvi. Proteins placed by automatic annotation (unreviewed entries).

Sub-pathway: (R)-pantoate from 3-methyl-2-oxobutanoate
Step 1 of 2: 3-methyl-2-oxobutanoate hydroxymethyltransferase (EC 2.1.2.11). Genes: panB (AWB74_03438, A0A158J761)
  (6R)-5,10-methylene-5,6,7,8-tetrahydrofolate + 3-methyl-2-oxobutanoate + H2O = 2-dehydropantoate + (6S)-5,6,7,8-tetrahydrofolate [RHEA:11824]
Step 2 of 2: 2-dehydropantoate 2-reductase (EC 1.1.1.169). Genes: AWB74_00271 (A0A158F0S0), AWB74_00508 (A0A158FA98), AWB74_03631 (A0A158JB78), AWB74_06455 (A0A158KPA4), AWB74_06574 (A0A158KRJ4), AWB74_06721 (A0A158KSU0), AWB74_07240 (A0A158KX27)
  (R)-pantoate + NADP(+) = 2-dehydropantoate + NADPH + H(+) [RHEA:16233]

Sub-pathway: beta-alanine from L-aspartate
Step 1 of 1: aspartate 1-decarboxylase (EC 4.1.1.11). Genes: panD (AWB74_00700, A0A158FIU0)
  L-aspartate + H(+) = beta-alanine + CO2 [RHEA:19497]

Sub-pathway: (R)-pantothenate from (R)-pantoate and beta-alanine
Step 1 of 1: pantoate--beta-alanine ligase (AMP-forming) (EC 6.3.2.1). Genes: panC (AWB74_00701, A0A158FJ54), panC (AWB74_07543, A0A158KY40)
  (R)-pantoate + beta-alanine + ATP = (R)-pantothenate + AMP + diphosphate + H(+) [RHEA:10912]

Pathway: (R)-pantothenate biosynthesis (cofactor biosynthesis) in Caballeronia arvi.
